Organism: Frigoriglobus tundricola. Proteins placed by automatic annotation (unreviewed entries).

Member: dTDP-4-dehydrorhamnose 3,5-epimerase (EC 5.1.3.13). Genes: FTUN_6744 (A0A6M5Z025)
  dTDP-4-dehydro-6-deoxy-alpha-D-glucose = dTDP-4-dehydro-beta-L-rhamnose [RHEA:16969]
Member: dTDP-4-dehydrorhamnose reductase (EC 1.1.1.133). Genes: FTUN_2680 (A0A6M5YPI0)
  dTDP-beta-L-rhamnose + NADP(+) = dTDP-4-dehydro-beta-L-rhamnose + NADPH + H(+) [RHEA:21796]

Pathway: dTDP-L-rhamnose biosynthesis (carbohydrate biosynthesis) in Frigoriglobus tundricola.
